One subsystem of Gut microbiome atlas model msp_1014, a genome-scale metabolic model of unclassified Prevotella (metagenomic species pangenome msp_1014): 14 reactions.
The model file names no subsystems; reactions are grouped by the subsystem or pathway that their identifiers have in BiGG, VMH, KEGG or MetaCyc, so a group may be only a fragment of its pathway.

reaction | equation | compartment | EC | gene rule | PMID
L-Tyrosine:2-oxoglutarate aminotransferase | 2-Oxoglutarate + L-Tyrosine <=> L-Glutamate + p-hydroxyphenylpyruvate | cytosol | 2.6.1.1, 2.6.1.1, 2.6.1.9, 2.6.1.5, 2.6.1.57, 2.6.1.9 | - | -
Chorismate hydroxymutase | Chorismate <=> Isochorismate | cytosol | 5.4.4.2, 5.4.99.6 | - | -
2-succinyl-5-enolpyruvyl-6-hydroxy-3-cyclohexene-1-carboxylate | 2-Oxoglutarate + H+ + Isochorismate => CO2 + 2-Succinyl-5-enolpyruvyl-6-hydroxy-3-cyclohexene-1-carboxylate | cytosol | 2.2.1.9 | - | -
O-succinylbenzoate-CoA synthase | SHCHC => H2O + Succinylbenzoate | cytosol | 4.2.1.-, 4.2.1.113 | - | -
O-Succinylbenzoate:CoA ligase (AMP-forming) | ATP + CoA + H+ + Succinylbenzoate => PPi + AMP + Succinylbenzoyl-CoA | cytosol | 6.2.1.26 | - | -
rxn05024 | H+ + Succinylbenzoyl-CoA => H2O + 1,4-Dihydroxy-2-naphthoyl-CoA | cytosol | 4.1.3.36 | - | -
rxn05023 | H2O + 1,4-Dihydroxy-2-naphthoyl-CoA => CoA + H+ + 1-4-Dihydroxy-2-naphthoate | cytosol | 3.1.2.- | - | -
rxn04673 | 1-4-Dihydroxy-2-naphthoate + Phytyl diphosphate => CO2 + PPi + H+ + Demethylphylloquinone | cytosol | 2.5.1.- | - | -
rxn04674 | S-Adenosyl-L-methionine + Demethylphylloquinone => S-Adenosyl-homocysteine + H+ + Vitamin K1 | cytosol | 2.1.1.- | - | -
3-demethylubiquinone-9 3-o-methyltransferase | S-Adenosyl-L-methionine + 2-Octaprenyl-3-methyl-5-hydroxy-6-methoxy-1,4-benzoquinone <=> S-Adenosyl-homocysteine + Ubiquinone-8 | cytosol | 2.1.1.64 | - | -
S-adenosyl-L-methionine:3-polyprenylcatechol 1-O-methyltransferase | S-Adenosyl-L-methionine + 3-Polyprenylcatechol <=> S-Adenosyl-homocysteine + 2-Polyprenyl-6-methoxyphenol | cytosol | 2.1.1.- | - | -
2-octaprenyl-6-hydroxyphenol methylase | S-Adenosyl-L-methionine + 2-Octaprenyl-6-hydroxyphenol => S-Adenosyl-homocysteine + H+ + 2-Octaprenyl-6-methoxyphenol | cytosol | 2.1.1.64 | - | -
rxn03397 | S-Adenosyl-L-methionine + 2-Octaprenyl-6-methoxy-1,4-benzoquinone => S-Adenosyl-homocysteine + H+ + 2-Octaprenyl-3-methyl-6-methoxy-1,4-benzoquinone | cytosol | 2.1.1.- | - | -
s-adenosylmethione:2-demethylmenaquinol methyltransferase | S-Adenosyl-L-methionine + H+ + 2dmmq7 => S-Adenosyl-homocysteine + mql7 | cytosol | 2.1.1.- | - | -

Subsystem: Ubiquinone and other terpenoid-quinone biosynthesis